Pathway: Propanoate metabolism - Aliinostoc sp. HNIBRCY26
KEGG pathway alih00640
Organism: Aliinostoc sp. HNIBRCY26 (Prokaryotes > Bacteria > Cyanobacteriota > Aliinostoc)
Derived from the reference map by orthology, which does not show that the pathway is active here.
Only part of this genome's gene assignments is listed here.
Class: Metabolism > Carbohydrate metabolism

[Reactions]
(Z)-But-2-ene-1,2,3-tricarboxylate <=> (2S,3R)-3-Hydroxybutane-1,2,3-tricarboxylate. (2S,3R)-3-Hydroxybutane-1,2,3-tricarboxylate <=> (Z)-But-2-ene-1,2,3-tricarboxylate + H2O (R04425, EC 4.2.1.99). Catalysed by aconitate hydratase 2 / 2-methylisocitrate dehydratase: acnB (ACQFX9_09915).
Propanoyl-CoA <=> Propionyladenylate. Propionyladenylate + CoA <=> AMP + Propanoyl-CoA (R00926, EC 6.2.1.1). Catalysed by acetyl-CoA synthetase: acs (ACQFX9_04630).
Propionyladenylate <=> Propanoate. ATP + Propanoate <=> Diphosphate + Propionyladenylate (R01354, EC 6.2.1.1). Catalysed by acetyl-CoA synthetase: acs.
Enzyme N6-(dihydrolipoyl)lysine => Enzyme N6-(lipoyl)lysine. Enzyme N6-(dihydrolipoyl)lysine + NAD+ <=> Enzyme N6-(lipoyl)lysine + NADH + H+ (R07618, EC 1.8.1.4). Catalysed by dihydrolipoyl dehydrogenase: lpdA (ACQFX9_12925).
Acetyl-CoA => Malonyl-CoA. ATP + Acetyl-CoA + HCO3- <=> ADP + Orthophosphate + Malonyl-CoA (R00742, EC 6.4.1.2). Catalysed by acetyl-CoA carboxylase, biotin carboxylase subunit: accC (ACQFX9_24790); acetyl-CoA carboxylase carboxyl transferase subunit beta: accD (ACQFX9_07350).
